Solute transport > carrier-mediated transport > manganese/calcium cation transporter (BICAT)
Solanum lycopersicum, MapMan bin assignment (PLAZA 5.0)

Identifier: 24.2.20
Parent bin: Solute transport > carrier-mediated transport

Genes assigned to this bin (4):
- LOC101251818 (protein PAM71-homolog, chloroplastic)
- LOC101255850 (GDT1-like protein 3)
- LOC101262110 (GDT1-like protein 4)
- LOC101268494 (protein PAM71, chloroplastic)
